Gut microbiome atlas model msp_0185: One carbon pool by folate
Organism: unclassified Lachnospiraceae (metagenomic species pangenome msp_0185)
12 reactions.
The model file names no subsystems; reactions are grouped by the subsystem or pathway that their identifiers have in BiGG, VMH, KEGG or MetaCyc, so a group may be only a fragment of its pathway.

1. 5,6,7,8-Tetrahydrofolate:NAD+ oxidoreductase, EC 1.5.1.3
   NADH + H+ + Dihydrofolate -> NAD + Tetrahydrofolate  (cytosol)

2. Formate:tetrahydrofolate ligase (ADP-forming), EC 3.5.4.9, 6.3.4.3
   ATP + Formate + Tetrahydrofolate -> ADP + Phosphate + 10-Formyltetrahydrofolate  (cytosol)

3. 10-Formyltetrahydrofolate:L-methionyl-tRNA N-formyltransferase, EC 2.1.2.9
   10-Formyltetrahydrofolate + L-Methionyl-tRNA -> H+ + Tetrahydrofolate + N-Formylmethionyl-tRNA  (cytosol)

4. dihydrofolate reductase, EC 1.5.1.3
   2 NADP + Tetrahydrofolate -> 2 NADPH + 2 H+ + Folate  (cytosol)

5. 5,6,7,8-Tetrahydrofolate:NAD+ oxidoreductase, EC 1.5.1.3
   2 NAD + Tetrahydrofolate <-> 2 NADH + 2 H+ + Folate  (cytosol)

6. 5,6,7,8-Tetrahydrofolate:NADP+ oxidoreductase, EC 1.5.1.3
   NADPH + H+ + Dihydrofolate -> NADP + Tetrahydrofolate  (cytosol)

7. 5-methyltetrahydrofolate:NADP+ oxidoreductase, EC 1.5.1.20, 1.7.99.5
   NADPH + H+ + 5-10-Methylenetetrahydrofolate -> NADP + 5-Methyltetrahydrofolate  (cytosol)

8. Dihydrofolate:NAD+ oxidoreductase, EC 1.5.1.3
   NAD + Dihydrofolate -> NADH + H+ + Folate  (cytosol)

9. Dihydrofolate:NADP+ oxidoreductase, EC 1.5.1.3
   NADP + Dihydrofolate -> NADPH + H+ + Folate  (cytosol)

10. 5-Formyltetrahydrofolate cyclo-ligase (ADP-forming), EC 6.3.3.2
   ATP + 5-Formyltetrahydrofolate -> ADP + Phosphate + 5-10-Methenyltetrahydrofolate  (cytosol)

11. rxn03005, EC 2.1.2.2
   H2O + 5-10-Methenyltetrahydrofolate + GAR -> 2 H+ + Tetrahydrofolate + N-Formyl-GAR  (cytosol)

12. 5-methyltetrahydrofolate:NAD+ oxidoreductase, EC 1.5.1.20
   NADH + H+ + 5-10-Methylenetetrahydrofolate -> NAD + 5-Methyltetrahydrofolate  (cytosol)